A KEGG organism pathway
Organism: Thalassotalea fonticola (Prokaryotes > Bacteria > other Gammaproteobacteria > Thalassotalea)
Genes are placed on KEGG's reference pathway by orthology. The organism may not use every step.
Only part of this genome's gene assignments is listed here.

## Reaction sequence 1
Step 1: D-Fructose 6-phosphate => D-Glucosamine 6-phosphate. L-Glutamine + D-Fructose 6-phosphate <=> L-Glutamate + D-Glucosamine 6-phosphate (R00768, EC 2.6.1.16). Catalysed by glutamine---fructose-6-phosphate transaminase (isomerizing): glmS (RI844_14420).
Step 2: D-Glucosamine 6-phosphate <=> alpha-D-Glucosamine 1-phosphate. alpha-D-Glucosamine 1-phosphate <=> D-Glucosamine 6-phosphate (R02060, EC 5.4.2.10). Catalysed by phosphoglucosamine mutase: glmM (RI844_01345).
Step 3: alpha-D-Glucosamine 1-phosphate => N-Acetyl-alpha-D-glucosamine 1-phosphate. Acetyl-CoA + alpha-D-Glucosamine 1-phosphate <=> CoA + N-Acetyl-alpha-D-glucosamine 1-phosphate (R05332, EC 2.3.1.157). Catalysed by bifunctional UDP-N-acetylglucosamine pyrophosphorylase / glucosamine-1-phosphate N-acetyltransferase: glmU (RI844_13760).
Step 4: N-Acetyl-alpha-D-glucosamine 1-phosphate => UDP-N-acetyl-alpha-D-glucosamine. UTP + N-Acetyl-alpha-D-glucosamine 1-phosphate <=> Diphosphate + UDP-N-acetyl-alpha-D-glucosamine (R00416, EC 2.7.7.23). Catalysed by bifunctional UDP-N-acetylglucosamine pyrophosphorylase / glucosamine-1-phosphate N-acetyltransferase: glmU.
Step 5: UDP-N-acetyl-alpha-D-glucosamine => UDP-N-acetyl-3-(1-carboxyvinyl)-D-glucosamine. Phosphoenolpyruvate + UDP-N-acetyl-alpha-D-glucosamine <=> UDP-N-acetyl-3-(1-carboxyvinyl)-D-glucosamine + Orthophosphate (R00660, EC 2.5.1.7). Catalysed by UDP-N-acetylglucosamine 1-carboxyvinyltransferase: murA (RI844_10745).
Step 6: UDP-N-acetyl-3-(1-carboxyvinyl)-D-glucosamine => UDP-N-acetylmuramate. UDP-N-acetylmuramate + NAD+ <=> UDP-N-acetyl-3-(1-carboxyvinyl)-D-glucosamine + NADH + H+ (R03191, EC 1.3.1.98). Catalysed by UDP-N-acetylmuramate dehydrogenase: murB (RI844_16245). Alternatively: UDP-N-acetylmuramate + NADP+ <=> UDP-N-acetyl-3-(1-carboxyvinyl)-D-glucosamine + NADPH + H+ (R03192, EC 1.3.1.98). Catalysed by UDP-N-acetylmuramate dehydrogenase: murB.

## Reaction sequence 2 (genes listed for only part of it)
Step 1: alpha-D-Glucose => alpha-D-Glucose 6-phosphate. Reaction R01786 or R02189.
Step 2: alpha-D-Glucose 6-phosphate <=> D-Glucose 1-phosphate. D-Glucose 1-phosphate <=> alpha-D-Glucose 6-phosphate (R00959, EC 5.4.2.2). Catalysed by phosphoglucomutase: pgm (RI844_02965).
Step 3: D-Glucose 1-phosphate <=> UDP-glucose. UTP + D-Glucose 1-phosphate <=> Diphosphate + UDP-glucose (R00289, EC 2.7.7.9). Catalysed by UTP--glucose-1-phosphate uridylyltransferase: galU (RI844_06900).

## Reaction sequence 3
Step 1: alpha-D-Galactose => alpha-D-Galactose 1-phosphate. ATP + alpha-D-Galactose <=> ADP + alpha-D-Galactose 1-phosphate (R01092, EC 2.7.1.6). Catalysed by galactokinase: galK (RI844_14495).
Step 2: alpha-D-Galactose 1-phosphate <=> UDP-alpha-D-galactose. UDP-glucose + alpha-D-Galactose 1-phosphate <=> D-Glucose 1-phosphate + UDP-alpha-D-galactose (R00955, EC 2.7.7.12). Catalysed by UDPglucose--hexose-1-phosphate uridylyltransferase: RI844_14490.

## Further reactions
  N-Acetyl-D-glucosamine => N-Acetyl-D-glucosamine 6-phosphate. ATP + N-Acetyl-D-glucosamine <=> ADP + N-Acetyl-D-glucosamine 6-phosphate (R01201, EC 2.7.1.59). Catalysed by N-acetylglucosamine kinase: RI844_12950.
  UDP-glucose <=> UDP-alpha-D-galactose (R00291, EC 5.1.3.2). Catalysed by UDP-glucose 4-epimerase: galE (RI844_14505), galE (RI844_19520).
  UDP-N-acetyl-alpha-D-glucosamine <=> UDP-N-acetyl-D-galactosamine (R00418, EC 5.1.3.7). Catalysed by UDP-N-acetylglucosamine/UDP-N-acetyl-alpha-D-glucosaminouronate 4-epimerase: RI844_07140.
  UDP-N-acetyl-alpha-D-glucosamine <=> UDP-N-acetyl-D-mannosamine (R00420, EC 5.1.3.14). Catalysed by UDP-N-acetylglucosamine 2-epimerase (non-hydrolysing): wecB (RI844_19465).
  Chitobiose => N-Acetyl-D-glucosamine. Chitobiose + H2O <=> 2 N-Acetyl-D-glucosamine (R00022, EC 3.2.1.52). Catalysed by beta-N-acetylhexosaminidase: nagZ (RI844_06270).
  alpha-D-Glucose 6-phosphate <=> beta-D-Fructose 6-phosphate (R02740, EC 5.3.1.9). Catalysed by glucose-6-phosphate isomerase: pgi (RI844_00520), pgi (RI844_10640), pgi (RI844_19525).
  alpha-D-Glucose 6-phosphate <=> D-Fructose 6-phosphate (R13199, EC 5.3.1.9). Catalysed by glucose-6-phosphate isomerase: pgi.
  D-Glucose 1-phosphate => dTDP-glucose. dTTP + D-Glucose 1-phosphate <=> Diphosphate + dTDP-glucose (R02328, EC 2.7.7.24). Catalysed by glucose-1-phosphate thymidylyltransferase: rfbA (RI844_07130).
  N-Acetyl-D-galactosamine 6-phosphate => D-Galactosamine 6-phosphate. N-Acetyl-D-galactosamine 6-phosphate + H2O <=> D-Galactosamine 6-phosphate + Acetate (R05168, EC 3.5.1.-). Catalysed by N-acetylgalactosamine-6-phosphate deacetylase: nagA (RI844_12955), nagA (RI844_14715).

The pathway described above: Amino sugar and nucleotide sugar metabolism - Thalassotalea fonticola
KEGG pathway tft00520
Class: Metabolism > Glycan biosynthesis and metabolism

## Modules complete in this genome
  UDP-Glc biosynthesis, Glc => UDP-Glc (M00549)
  UDP-Gal biosynthesis, Gal => UDP-Gal (M00554)
  UDP-GlcNAc biosynthesis, prokaryotes, Fru-6P => UDP-GlcNAc (M00909)
  UDP-MurNAc biosynthesis, Fru-6P => UDP-MurNAc (M00995)
